Glutamate metabolism in Ornithinibacillus californiensis DSM 16628
Subsystem of EMBL GEMs Ornithinibacillus californiensis DSM 16628, a genome-scale metabolic model of Ornithinibacillus californiensis DSM 16628. It holds 5 reactions and 7 genes.
The model file names no subsystems; reactions are grouped by the subsystem or pathway that their identifiers have in BiGG, VMH, KEGG or MetaCyc, so a group may be only a fragment of its pathway.

reaction | equation | compartment | EC | gene rule | PMID
GLNS: Glutamine synthetase | ATP + L-Glutamate + Ammonium → ADP + L-Glutamine + H+ + Phosphate | cytosol | 6.3.1.2 | WP_047985208.1 | -
GLUN: Glutaminase | L-Glutamine + H2O → L-Glutamate + Ammonium | cytosol | 6.3.5.5 | WP_047984728.1 | -
GLUDxi: Glutamate dehydrogenase  NAD | L-Glutamate + H2O + NAD+ → 2-Oxoglutarate + H+ + NADH + Ammonium | cytosol | 1.4.1.4 | WP_047982984.1 or WP_047985331.1 | -
GLUDy: Glutamate dehydrogenase (NADP) | L-Glutamate + H2O + NADP+ ⇌ 2-Oxoglutarate + H+ + NADPH + Ammonium | cytosol | 1.4.1.4 | WP_047982984.1 or WP_047985256.1 | -
GLUSy: Glutamate synthase (NADPH) | 2-Oxoglutarate + L-Glutamine + H+ + NADPH → 2 L-Glutamate + NADP+ | cytosol | 1.4.1.13 | WP_047985766.1 and WP_047985767.1 | -